AGORA2 Anaerostipes hadrus ERR1022473: Urea cycle
Organism: Anaerostipes hadrus ERR1022473
4 reactions and 3 genes.

- Acetyl-CoA + L-glutamate -> N-acetyl-L-glutamate(2-) + CoA + H+ in the cytosol. N-acetylglutamate synthase (EC 2.3.1.1), encoded by ERR1022473.contigs.RAST.CDS.724.
- 2-acetamido-5-oxopentanoate + NADP+ + phosphate <-> N-acetyl-L-gamma-glutamyl phosphate(3-) + H+ + NADPH in the cytosol. N-acetyl-g-glutamyl-phosphate reductase (EC 1.2.1.38), encoded by ERR1022473.contigs.RAST.CDS.725.
- L-Glutamate 5-semialdehyde -> 1-Pyrroline-5-carboxylate + H2O + H+ in the cytosol. L-Glutamate 5-Semialdehyde Dehydratase (Spontaneous), no gene assigned.
- Carbamoyl phosphate + Ornithine <-> L-citrulline + H+ + phosphate in the cytosol. ornithine carbamoyltransferase (EC 2.1.3.3), encoded by ERR1022473.contigs.RAST.CDS.1269.